Monosporozyma unispora

Carbohydrate-active enzymes of this genome, by CAZy family (locus or protein name [GenBank protein]).
Taxonomy ID: 27294
Lineage: cellular organisms; Eukaryota; Opisthokonta; Fungi; Dikarya; Ascomycota; saccharomyceta; Saccharomycotina; Saccharomycetes; Saccharomycetales; Saccharomycetaceae; Monosporozyma
Glycoside Hydrolases (GH) in 45 proteins; GlycosylTransferases (GT) in 78 proteins; Carbohydrate Esterases (CE) in 1 proteins; Auxiliary Activitys (AA) in 7 proteins; Carbohydrate-Binding Modules (CBM) in 14 proteins

GH5 (5): MOUN0_D02014 (Exg1) [CAL9728346.1]; MOUN0_M08834 [CAL9731927.1]; MOUN0_O08702 (Exg1) [CAL9732893.1]; MOUN0_N04940 (Exg1) [CAL9732218.1]; MOUN0_F06634 (Egh1) [CAL9729131.1]
GH13+GH133 (1): MOUN0_H07690 (Gdb1) [CAL9729809.1]
GH15 (1): MOUN0_I04214 [CAL9730000.1]
GH16 (3): MOUN0_N10880 (Kre6) [CAL9732472.1]; MOUN0_L08988 (Crh1) [CAL9731442.1]; MOUN0_A00210 (Kre6) [CAL9727537.1]
GH17 (4): MOUN0_F01090 (Scw11) [CAL9728892.1]; MOUN0_G03378 (Scw4) [CAL9729298.1]; MOUN0_H00342 (Scw4) [CAL9729498.1]; MOUN0_H00232 (Bgl2) [CAL9729493.1]
GH18 (1): MOUN0_K04324 (Cht4) [CAL9730800.1]
GH18+CBM19 (1): MOUN0_O08988 (Cts1) [CAL9732906.1]
GH31 (1): MOUN0_D01640 (Rot2) [CAL9728329.1]
GH37 (1): MOUN0_M08240 (Nth1) [CAL9731906.1]
GH38 (1): MOUN0_J08680 (Ams1) [CAL9730562.1]
GH47 (3): MOUN0_G07404 (Mnl2) [CAL9729464.1]; MOUN0_G00980 (Mns1) [CAL9729196.1]; MOUN0_D00298 (Mnl1) [CAL9728271.1]
GH63 (1): MOUN0_F01068 (Cwh41) [CAL9728891.1]
GH65 (1): MOUN0_K07888 (Ath1) [CAL9730954.1]
GH72 (3): MOUN0_F05974 (Gas5) [CAL9729105.1]; MOUN0_I01794 (Gas3) [CAL9729900.1]; MOUN0_C00672 (Gas4) [CAL9728039.1]
GH72+CBM43 (2): MOUN0_G04720 (Gas2) [CAL9729355.1]; MOUN0_H00276 (Gas1) [CAL9729495.1]
GH76 (2): MOUN0_A02234 (Dcw1) [CAL9727623.1]; MOUN0_M09208 (Dfg5) [CAL9731943.1]
GH81 (1): MOUN0_O06898 (Acf2) [CAL9732821.1]
GH132 (4): MOUN0_M09362 [CAL9731950.1]; MOUN0_N08504 (Uth1) [CAL9732375.1]; MOUN0_J04478 (Sun4) [CAL9730389.1]; MOUN0_M03246 (Uth1) [CAL9731693.1]
GHnc (5): MOUN0_M07404 (Ecm33) [CAL9731872.1]; MOUN0_E01552 [CAL9728599.1]; MOUN0_M00716 (Sps2) [CAL9731580.1]; MOUN0_J02542 (Ecm33) [CAL9730310.1]; MOUN0_O11694 [CAL9733024.1]
GT1 (3): MOUN0_J02674 (Alg14) [CAL9730316.1]; MOUN0_F00540 (Alg13) [CAL9728867.1]; MOUN0_M01530 (Atg26) [CAL9731617.1]
GT2 (6): MOUN0_E05754 (Chs3) [CAL9728784.1]; MOUN0_H03136 (Chs3) [CAL9729614.1]; MOUN0_E05798 (Chs2) [CAL9728786.1]; MOUN0_E02058 (Alg5) [CAL9728622.1]; MOUN0_H07668 (Dpm1) [CAL9729808.1]; MOUN0_O12618 (Chs1) [CAL9733066.1]
GT3 (2): MOUN0_J06854 (Gsy1) [CAL9730484.1]; MOUN0_M05072 (Gsy1) [CAL9731770.1]
GT4 (3): MOUN0_O10880 (Alg2) [CAL9732988.1]; MOUN0_I04478 (Alg11) [CAL9730010.1]; MOUN0_I04918 (Spt14) [CAL9730030.1]
GT8 (2): MOUN0_M02938 [CAL9731679.1]; MOUN0_M09472 (Gnt1) [CAL9731955.1]
GT15 (10): MOUN0_L04500 (Ktr3) [CAL9731251.1]; MOUN0_L05314 (Kre2) [CAL9731286.1]; MOUN0_O04060 [CAL9732705.1]; MOUN0_L04874 (Kre2) [CAL9731266.1]; MOUN0_M06370 (Yur1) [CAL9731828.1]; MOUN0_L04368 (Ktr4) [CAL9731245.1]; MOUN0_M02872 (Yur1) [CAL9731676.1]; MOUN0_I07976 (Ktr1) [CAL9730159.1]; MOUN0_L07888 (Ktr5) [CAL9731397.1]; MOUN0_I03884 (Ktr5) [CAL9729986.1]
GT20 (4): MOUN0_N09186 (Tps1) [CAL9732401.1]; MOUN0_L00980 (Tps3) [CAL9731095.1]; MOUN0_M09780 (Tps3) [CAL9731968.1]; MOUN0_E04148 (Tps2) [CAL9728716.1]
GT22 (4): MOUN0_K04896 (Smp3) [CAL9730824.1]; MOUN0_J08328 (Gpi10) [CAL9730548.1]; MOUN0_E00914 (Alg12) [CAL9728570.1]; MOUN0_O13080 (Alg9) (fragment) [CAL9733087.1]
GT24 (1): MOUN0_L10330 (Kre5) [CAL9731499.1]
GT32 (4): MOUN0_L04676 (Csh1) [CAL9731257.1]; MOUN0_F00870 (Och1) [CAL9728882.1]; MOUN0_O03994 (Csh1) [CAL9732702.1]; MOUN0_N12200 (Hoc1) [CAL9732526.1]
GT33 (1): MOUN0_N08768 (Alg1) [CAL9732386.1]
GT34 (2): MOUN0_M05622 (Mnn11) [CAL9731794.1]; MOUN0_L05204 (Mnn10) [CAL9731281.1]
GT35 (1): MOUN0_G05358 (Gph1) [CAL9729380.1]
GT39 (6): MOUN0_F05314 (Pmt2) [CAL9729076.1]; MOUN0_D02498 (Pmt1) [CAL9728364.1]; MOUN0_C01904 (Pmt6) [CAL9728091.1]; MOUN0_G06964 (Pmt2) [CAL9729444.1]; MOUN0_D02476 (Pmt1) [CAL9728363.1]; MOUN0_G00628 (Pmt4) [CAL9729180.1]
GT48 (3): MOUN0_G04698 (Fks1) [CAL9729354.1]; MOUN0_F01640 (Fks1) [CAL9728915.1]; MOUN0_G03400 (Fks3) [CAL9729299.1]
GT50 (1): MOUN0_L09098 (Gpi14) [CAL9731447.1]
GT57 (2): MOUN0_H03224 (Alg8) [CAL9729618.1]; MOUN0_O09362 (Alg6) [CAL9732923.1]
GT58 (1): MOUN0_N07096 (Alg3) [CAL9732314.1]
GT59 (1): MOUN0_C01310 (Die2) [CAL9728067.1]
GT62 (4): MOUN0_L04940 (Mnn9) [CAL9731269.1]; MOUN0_J09472 (Anp1) [CAL9730596.1]; MOUN0_L00628 (Van1) [CAL9731079.1]; MOUN0_O04126 (Mnn9) [CAL9732708.1]
GT66 (1): MOUN0_F00716 (Stt3) [CAL9728875.1]
GT71 (9): MOUN0_M02036 (Mnn5) [CAL9731639.1]; MOUN0_C02652 (Mnt3) [CAL9728122.1]; MOUN0_D04764 (Mnt3) [CAL9728463.1]; MOUN0_C02586 (Mnt3) [CAL9728119.1]; MOUN0_H03070 (Mnn2) [CAL9729611.1]; MOUN0_G00122 (fragment) [CAL9729157.1]; MOUN0_C02608 (fragment) [CAL9728120.1]; MOUN0_I00210 (fragment) [CAL9729829.1]; MOUN0_M01970 (Mnn2) [CAL9731636.1]
GT76 (1): MOUN0_M08196 (Gpi18) [CAL9731904.1]
GT91 (6): MOUN0_B01816 [CAL9727849.1]; MOUN0_A03796 [CAL9727693.1]; MOUN0_C03928 [CAL9728174.1]; MOUN0_G05798 (Bmt4) [CAL9729399.1]; MOUN0_A03840 (fragment) [CAL9727695.1]; MOUN0_A03818 [CAL9727694.1]
CE4 (1): MOUN0_B05358 (Cda2) [CAL9727994.1]
AA1 (3): MOUN0_O14400 (fragment) [CAL9733146.1]; MOUN0_K00144 (Fet3) [CAL9730620.1]; MOUN0_C05864 (Fet5) [CAL9728253.1]
AA2 (1): MOUN0_M02740 (Ccp1) [CAL9731670.1]
AA6 (3): MOUN0_J07580 [CAL9730516.1]; MOUN0_J03422 [CAL9730346.1]; MOUN0_I03708 [CAL9729981.1]
CBM18+GH16 (2): MOUN0_O02608 (Utr2) [CAL9732642.1]; MOUN0_N05974 (Crr1) [CAL9732264.1]
CBM21 (4): MOUN0_F02894 (Pig2) [CAL9728970.1]; MOUN0_E03774 [CAL9728699.1]; MOUN0_O09186 [CAL9732915.1]; MOUN0_D02256 [CAL9728357.1]
CBM48 (4): MOUN0_I08988 [CAL9730205.1]; MOUN0_O12266 [CAL9733050.1]; MOUN0_G05424 (Gal83) [CAL9729382.1]; MOUN0_K08020 [CAL9730959.1]
CBM48+GH13 (1): MOUN0_I03246 [CAL9729961.1]